Glycine biosynthesis in Gordonia lacunae

Class: Amino-acid biosynthesis. Proteins placed by automatic annotation (unreviewed entries).

Sub-pathway: glycine from L-serine
Step 1 of 1: glycine hydroxymethyltransferase (EC 2.1.2.1). Genes: glyA (CA982_11940, A0A243Q9Z8)
  (6R)-5,10-methylene-5,6,7,8-tetrahydrofolate + glycine + H2O = (6S)-5,6,7,8-tetrahydrofolate + L-serine [RHEA:15481]
